Organism: Nonomuraea zeae. Proteins placed by automatic annotation (unreviewed entries).

Sub-pathway: sirohydrochlorin from precorrin-2
Step 1 of 1: precorrin-2 dehydrogenase (EC 1.3.1.76). Genes: cobA (ETD85_13020, A0A5S4GRR6)
  precorrin-2 + NAD(+) = sirohydrochlorin + NADH + 2 H(+) [RHEA:15613]

Pathway: siroheme biosynthesis (porphyrin-containing compound metabolism) in Nonomuraea zeae.
